EMBL GEMs Pedobacter ruber DSM 24536: Vitamins and Cofactor Biosynthesis
Organism: Pedobacter ruber DSM 24536
5 reactions and 6 genes.
The model file names no subsystems; reactions are grouped by the subsystem or pathway that their identifiers have in BiGG, VMH, KEGG or MetaCyc, so a group may be only a fragment of its pathway.

reaction | equation | compartment | EC | gene rule | PMID
FUTS: Futalosine synthase | Chorismate + H+ + IMP + Phosphoenolpyruvate => CO2 + 2 Phosphate + Pyruvate + Futalosine | cytosol | - | WP_090705906.1 | -
FUTH: Futalosine hydrolase | H2O + Futalosine => Hypoxanthine + De-hypoxanthine futalosine | cytosol | 3.2.2.26 | WP_090701307.1 | -
DHXFUTC: Dehypoxanthinylfutalosine cyclase | 2 S-Adenosyl-L-methionine + 2 Flavodoxin reduced + De-hypoxanthine futalosine => 2 5'-Deoxyadenosine + 2 Flavodoxin semi oxidized + 2 L-Methionine + Cyclic de-hypoxanthine futalosine | cytosol | - | WP_090697731.1 or WP_090705903.1 | -
DHNAS: 1,4-dihydroxy-6-naphthoate synthase | Cyclic de-hypoxanthine futalosine => 1,4-Dihydroxy-2-naphthoate + D-Glyceraldehyde | cytosol | - | WP_090701311.1 | -
PPNCL: Phosphopantothenate-cysteine ligase | D-4'-Phosphopantothenate + CTP + L-Cysteine => N-((R)-4-Phosphopantothenoyl)-L-cysteine + CDP + H+ + Phosphate | cytosol | 6.3.2.5 | WP_090707197.1 | -

Genes: WP_090701311.1, WP_090697731.1, WP_090705903.1, WP_090701307.1, WP_090705906.1, WP_090707197.1